Peptidoglycan biosynthesis I

Organism: Oryza minuta
Source: Plant Reactome R-OMI-1119436

Inferred computationally, by protein orthology, from the curated rice pathway; names of forms and residue numbers follow that pathway's proteins.

Part of: Carbohydrate metabolism

Steps, following the curated links (steps without a link are placed after those that make their inputs):

1. UDP-N-acetylmuramoylalanine--D-glutamate ligase
Reaction: UDP-N-acetylmuramoyl-L-alanine + D-Glu + ATP -> UDP-N-acetylmuramoyl-L-alanyl-D-glutamate + Pi + ADP
Takes place in: cytosol
Enzyme or catalyst: MiLcomp143058_c0_seq3, UDP-N-acetylmuramoylalanine-D-glutamate ligase activity (EC 6.3.2.9)
Where:
  D-Glu = D-glutamic acid
  UDP-N-acetylmuramoyl-L-alanyl-D-glutamate = UDP-N-acetylmuramoyl-L-alanyl-D-glutamic acid
Followed by: step 2

2. UDP-N-acetylmuramoylalanyl-D-glutamate--2,6-diaminopimelate ligase
Reaction: UDP-N-acetylmuramoyl-L-alanyl-D-glutamate + meso-diaminopimelate + ATP -> UDP-N-acetylmuramoyl-L-alanyl-D-glutamyl-meso-2,6-diaminoheptanedioate + Pi + ADP
Takes place in: cytosol
Enzyme or catalyst: MiLcomp143058_c0_seq3, UDP-N-acetylmuramoylalanine-D-glutamate ligase activity (EC 6.3.2.9)
Where:
  meso-diaminopimelate = meso-2,6-diaminopimelic acid
  UDP-N-acetylmuramoyl-L-alanyl-D-glutamyl-meso-2,6-diaminoheptanedioate = UDP-N-acetylmuramoyl-L-alanyl-D-gamma-glutamyl-meso-2,6-diaminoheptanedioic acid
Followed by: step 4

3. D-alanine--D-alanine ligase
Reaction: 2 D-Ala [cytosol] + ATP [cytosol] -> D-alanyl-D-alanine [cytoplasm] + Pi [cytosol] + ADP [cytosol]
Enzyme or catalyst: D-alanine--D-alanine ligase [cytosol], D-alanine-D-alanine ligase activity (EC 6.3.2.4)
Where:
  D-Ala = D-alanine
  D-alanine--D-alanine ligase = any of Homologues of phosphoribosylaminoimidazole carboxylase (LOC_OS01G10280.1), Homologues of D-alanine--D-alanine ligase family (LOC_OS07G49110.1)
  Homologues of phosphoribosylaminoimidazole carboxylase (LOC_OS01G10280.1) = any of MiLcomp141328_c0_seq2, MiLcomp141328_c0_seq1
  Homologues of D-alanine--D-alanine ligase family (LOC_OS07G49110.1) = any of MiLcomp140428_c0_seq2, MiLcomp140428_c0_seq3, MiLcomp140428_c0_seq4, MiLcomp140428_c0_seq1
Followed by: step 4

4. UDP-N-acetylmuramoylalanyl-D-glutamyl-2,6-diaminopimelate--D-alanyl- D-alanine ligase
Reaction: UDP-N-acetylmuramoyl-L-alanyl-D-glutamyl-meso-2,6-diaminoheptanedioate [cytosol] + D-alanyl-D-alanine [cytoplasm] + ATP [cytosol] -> a UDP-N-acetylmuramoyl-pentapeptide [cytosol] + Pi [cytosol] + ADP [cytosol]
Enzyme or catalyst: MiLcomp143058_c0_seq3 [cytosol], UDP-N-acetylmuramoylalanine-D-glutamate ligase activity (EC 6.3.2.9)

5. UDP-N-acetylglucosamine 1-carboxyvinyltransferase
Reaction: UDP-GlcNAc + PEP -> UDP-GlcNAc-enolpyruvate + Pi
Takes place in: cytosol
Enzyme or catalyst: UDP-N-acetylglucosamine 1-carboxyvinyltransferase., UDP-N-acetylglucosamine 1-carboxyvinyltransferase activity (EC 2.5.1.7)
Where:
  UDP-GlcNAc = UDP-N-acetyl-alpha-D-glucosamine(2-)
  PEP = phosphonatoenolpyruvate
  UDP-GlcNAc-enolpyruvate = UDP-N-acetyl-3-O-(1-carboxyvinyl)-D-glucosamine
  UDP-N-acetylglucosamine 1-carboxyvinyltransferase. = any of Homologues of UDP-N-acetylglucosamine transferase subunit ALG13 (LOC_OS02G26814.1), Homologues of UDP-N-acetylglucosamine transferase subunit ALG14 (LOC_OS03G30934.1)
  Homologues of UDP-N-acetylglucosamine transferase subunit ALG13 (LOC_OS02G26814.1) = any of MiLcomp80964_c0_seq1, MiLcomp119821_c0_seq1, MiLcomp105413_c0_seq1, MiLcomp128619_c0_seq3, MiLcomp128619_c0_seq1, MiLcomp128619_c0_seq2
  Homologues of UDP-N-acetylglucosamine transferase subunit ALG14 (LOC_OS03G30934.1) = any of MiLcomp137867_c0_seq2, MiLcomp137867_c0_seq13, MiLcomp137867_c0_seq10, MiLcomp137867_c0_seq12, MiLcomp137867_c0_seq4, MiLcomp137867_c0_seq5, MiLcomp137867_c0_seq3, MiLcomp137867_c0_seq9, MiLcomp137867_c0_seq1, MiLcomp137867_c0_seq6, MiLcomp137867_c0_seq7, MiLcomp137867_c0_seq11, MiLcomp137867_c0_seq8, MiLcomp137867_c0_seq14, MiLcomp137867_c0_seq15

Genes (28): MiLcomp105413_c0_seq1, MiLcomp119821_c0_seq1, MiLcomp128619_c0_seq1, MiLcomp128619_c0_seq2, MiLcomp128619_c0_seq3, MiLcomp137867_c0_seq1, MiLcomp137867_c0_seq10, MiLcomp137867_c0_seq11, MiLcomp137867_c0_seq12, MiLcomp137867_c0_seq13, MiLcomp137867_c0_seq14, MiLcomp137867_c0_seq15, MiLcomp137867_c0_seq2, MiLcomp137867_c0_seq3, MiLcomp137867_c0_seq4, MiLcomp137867_c0_seq5, MiLcomp137867_c0_seq6, MiLcomp137867_c0_seq7, MiLcomp137867_c0_seq8, MiLcomp137867_c0_seq9, MiLcomp140428_c0_seq1, MiLcomp140428_c0_seq2, MiLcomp140428_c0_seq3, MiLcomp140428_c0_seq4, MiLcomp141328_c0_seq1, MiLcomp141328_c0_seq2, MiLcomp143058_c0_seq3, MiLcomp80964_c0_seq1